Vitamins and Cofactor Biosynthesis in Streptomyces nodosus ATCC 14899
Subsystem of EMBL GEMs Streptomyces nodosus ATCC 14899, a genome-scale metabolic model of Streptomyces nodosus ATCC 14899. It holds 10 reactions and 8 genes.
The model file names no subsystems; reactions are grouped by the subsystem or pathway that their identifiers have in BiGG, VMH, KEGG or MetaCyc, so a group may be only a fragment of its pathway.

reaction | equation | compartment | EC | gene rule | PMID
ACPS: Acyl Carrier Protein Synthase | CoA + H2O => 2 H+ + Pantetheine 4'-phosphate + Adenosine 3',5'-bisphosphate | cytosol | 3.6.1.- | CP978_RS18610 | -
FUTS: Futalosine synthase | Chorismate + H+ + IMP + Phosphoenolpyruvate => CO2 + 2 Phosphate + Pyruvate + Futalosine | cytosol | - | CP978_RS19530 | -
FUTH: Futalosine hydrolase | H2O + Futalosine => Hypoxanthine + De-hypoxanthine futalosine | cytosol | 3.2.2.26 | - | -
DHXFUTC: Dehypoxanthinylfutalosine cyclase | 2 S-Adenosyl-L-methionine + 2 Flavodoxin reduced + De-hypoxanthine futalosine => 2 5'-Deoxyadenosine + 2 Flavodoxin semi oxidized + 2 L-Methionine + Cyclic de-hypoxanthine futalosine | cytosol | - | mqnE or mqnC | -
DHNAS: 1,4-dihydroxy-6-naphthoate synthase | Cyclic de-hypoxanthine futalosine => 1,4-Dihydroxy-2-naphthoate + D-Glyceraldehyde | cytosol | - | WP_043448699.1 | -
HMPK2: Hydroxymethylpyrimidine kinase (CTP) | 4-Amino-5-hydroxymethyl-2-methylpyrimidine + CTP => 4-Amino-2-methyl-5-phosphomethylpyrimidine + CDP + H+ | cytosol | - | thiD | -
HMPK3: Hydroxymethylpyrimidine kinase (UTP) | 4-Amino-5-hydroxymethyl-2-methylpyrimidine + UTP => 4-Amino-2-methyl-5-phosphomethylpyrimidine + H+ + UDP | cytosol | - | thiD | -
HMPK4: Hydroxymethylpyrimidine kinase (GTP) | 4-Amino-5-hydroxymethyl-2-methylpyrimidine + GTP => 4-Amino-2-methyl-5-phosphomethylpyrimidine + GDP + H+ | cytosol | - | thiD | -
MECDPDH4: 2C-methyl-D-erythritol 2,4 cyclodiphosphate dehydratase | 2-C-methyl-D-erythritol 2,4-cyclodiphosphate + H+ + Ferredoxin (reduced form 4:2) => 1-hydroxy-2-methyl-2-(E)-butenyl 4-diphosphate + H2O + Ferredoxin (oxidized form 4:2) | cytosol | - | ispG | -
PPNCL: Phosphopantothenate-cysteine ligase | D-4'-Phosphopantothenate + CTP + L-Cysteine => N-((R)-4-Phosphopantothenoyl)-L-cysteine + CDP + H+ + Phosphate | cytosol | 6.3.2.5 | coaBC | -

Genes: CP978_RS18610, WP_043448699.1, mqnE, mqnC, CP978_RS19530, thiD, ispG, coaBC